Organism: Pistricoccus aurantiacus. Proteins placed by automatic annotation (unreviewed entries).

Member: glycerol-3-phosphate dehydrogenase [NAD(P)(+)] (EC 1.1.1.94); glycerol-3-phosphate dehydrogenase (NAD(+)) (EC 1.1.1.8). Genes: gpsA (FGL86_16045, A0A5B8SUL0)
  sn-glycerol 3-phosphate + NAD(+) = dihydroxyacetone phosphate + NADH + H(+) [RHEA:11092]
  sn-glycerol 3-phosphate + NADP(+) = dihydroxyacetone phosphate + NADPH + H(+) [RHEA:11096]

Pathway: glycerophospholipid metabolism (membrane lipid metabolism) in Pistricoccus aurantiacus.
